# RNA biosynthesis > transcriptional regulation > transcription factor (HRT)

Organism: Brassica rapa
Source: MapMan bin assignment (PLAZA 5.0)

Genes assigned to this bin (4):
BraA01t01701Z BraA05t19155Z BraA05t19157Z BraA10t43502Z

Identifier: 15.5.40
Parent bin: RNA biosynthesis > transcriptional regulation
